Carbon fixation in photosynthetic organisms - Alteromonas naphthalenivorans
KEGG pathway alt00710
Organism: Alteromonas naphthalenivorans (Prokaryotes > Bacteria > other Gammaproteobacteria > Alteromonas)
Genes are placed on KEGG's reference pathway by orthology. The organism may not use every step.
Class: Metabolism > Energy metabolism

[CAM (Crassulacean acid metabolism), dark (module M00168, complete in this genome)]
(1) Phosphoenolpyruvate + CO2 => Oxaloacetate. Orthophosphate + Oxaloacetate <=> H2O + Phosphoenolpyruvate + CO2 (R00345, EC 4.1.1.31). Catalysed by phosphoenolpyruvate carboxylase: ambt_00430.
(2) Oxaloacetate => (S)-Malate. (S)-Malate + NAD+ <=> Oxaloacetate + NADH + H+ (R00342, EC 1.1.1.37). Catalysed by malate dehydrogenase: ambt_00415.

[Reductive pentose phosphate cycle (Calvin cycle) (module M00165, partly present)]
(1) CO2 + D-Ribulose 1,5-bisphosphate => 3-Phospho-D-glycerate. Reaction R00024. No gene is listed for this step.
(2) 3-Phospho-D-glycerate => 3-Phospho-D-glyceroyl phosphate. ATP + 3-Phospho-D-glycerate <=> ADP + 3-Phospho-D-glyceroyl phosphate (R01512, EC 2.7.2.3). Catalysed by phosphoglycerate kinase: ambt_14390.
(3) 3-Phospho-D-glyceroyl phosphate => D-Glyceraldehyde 3-phosphate. D-Glyceraldehyde 3-phosphate + Orthophosphate + NAD+ <=> 3-Phospho-D-glyceroyl phosphate + NADH + H+ (R01061, EC 1.2.1.12). Catalysed by glyceraldehyde 3-phosphate dehydrogenase (phosphorylating): ambt_05880, ambt_05845.
(4) D-Glyceraldehyde 3-phosphate <=> Glycerone phosphate (R01015, EC 5.3.1.1). Catalysed by triosephosphate isomerase (TIM): ambt_09475.
(5) D-Glyceraldehyde 3-phosphate + Glycerone phosphate => D-Fructose 1,6-bisphosphate. D-Fructose 1,6-bisphosphate <=> Glycerone phosphate + D-Glyceraldehyde 3-phosphate (R01068, EC 4.1.2.13). Catalysed by fructose-bisphosphate aldolase, class I: ambt_14385.
(6) D-Fructose 1,6-bisphosphate => D-Fructose 6-phosphate. D-Fructose 1,6-bisphosphate + H2O <=> D-Fructose 6-phosphate + Orthophosphate (R00762, EC 3.1.3.11). Catalysed by fructose-1,6-bisphosphatase I: ambt_17435.
(7) D-Fructose 6-phosphate + D-Glyceraldehyde 3-phosphate <=> D-Erythrose 4-phosphate + D-Xylulose 5-phosphate (R01067, EC 2.2.1.1). Catalysed by transketolase: ambt_14400.
(8) D-Erythrose 4-phosphate + Glycerone phosphate => Sedoheptulose 1,7-bisphosphate. Sedoheptulose 1,7-bisphosphate <=> Glycerone phosphate + D-Erythrose 4-phosphate (R01829, EC 4.1.2.13). Catalysed by fructose-bisphosphate aldolase, class I: ambt_14385.
(9) From the product of step 7: D-Erythrose 4-phosphate + D-Fructose 6-phosphate => Sedoheptulose 7-phosphate + D-Glyceraldehyde 3-phosphate. Sedoheptulose 7-phosphate + D-Glyceraldehyde 3-phosphate <=> D-Erythrose 4-phosphate + D-Fructose 6-phosphate (R08575, EC 2.2.1.2). Catalysed by transaldolase: ambt_01980.
(10) From the product of step 8: Sedoheptulose 1,7-bisphosphate => Sedoheptulose 7-phosphate. Reaction R01845. No gene is listed for this step.
(11) Sedoheptulose 7-phosphate + D-Glyceraldehyde 3-phosphate <=> D-Ribose 5-phosphate + D-Xylulose 5-phosphate (R01641, EC 2.2.1.1). Catalysed by transketolase: ambt_14400.
(12) D-Ribose 5-phosphate <=> D-Ribulose 5-phosphate (R01056, EC 5.3.1.6). Catalysed by ribose 5-phosphate isomerase A: ambt_02390.
(13) From the product of step 11: D-Xylulose 5-phosphate => D-Ribulose 5-phosphate. D-Ribulose 5-phosphate <=> D-Xylulose 5-phosphate (R01529, EC 5.1.3.1). Catalysed by ribulose-phosphate 3-epimerase: ambt_16220.
(14) D-Ribulose 5-phosphate => D-Ribulose 1,5-bisphosphate. ATP + D-Ribulose 5-phosphate <=> ADP + D-Ribulose 1,5-bisphosphate (R01523, EC 2.7.1.19). Catalysed by phosphoribulokinase: ambt_21210.

[Further reactions]
  Oxaloacetate => Phosphoenolpyruvate. ATP + Oxaloacetate <=> ADP + Phosphoenolpyruvate + CO2 (R00341, EC 4.1.1.49). Catalysed by phosphoenolpyruvate carboxykinase (ATP): ambt_21360.
  (S)-Malate <=> Pyruvate + CO2. (S)-Malate + NADP+ <=> Pyruvate + CO2 + NADPH + H+ (R00216, EC 1.1.1.40). Catalysed by malate dehydrogenase (oxaloacetate-decarboxylating)(NADP+): ambt_19375.

[Modules complete in this genome]
  CAM (Crassulacean acid metabolism), dark (M00168)
